Amino sugar and nucleotide sugar metabolism in Rattus norvegicus
Subsystem of Rat-GEM, a genome-scale metabolic model of Rattus norvegicus, version 2.1.0. It holds 38 reactions and 30 genes.

1. chitin-component hydrolysis (MAR03986), EC 3.2.1.14
   2 chitin-component + H2O → chitobiose  (extracellular)
   Genes: Chit1 or Chia
   Evidence: PMID 17267599

2. chitobiose N-acetylglucosaminohydrolase (MAR03988), EC 3.2.1.52
   chitobiose + H2O → 2 N-acetylglucosamine  (lysosome)
   Genes: Hexb or Hexd or Hexa
   Evidence: PMID 10481922, 2423070, 6219664, 758959

3. UDP-D-glucuronate carboxy-lyase (UDP-D-xylose-forming) (MAR04124), EC 4.1.1.35
   H+ + UDP-glucuronate → CO2 + UDP-xylose  (endoplasmic reticulum)
   Genes: Uxs1
   Evidence: PMID 11877387

4. ATP:D-glucosamine 6-phosphotransferase (MAR04494), EC 2.7.1.1
   ATP + glucosamine → ADP + glucosamine-6-phosphate + H+  (cytosol)
   Genes: Gck or Hkdc1 or Hk1 or Hk2 or Hk3
   Evidence: PMID 16906315, 7061426, 7150652, 8717435

5. D-glucosamine-6-phosphate aminohydrolase (ketol isomerizing) (MAR04299), EC 3.5.99.6
   glucosamine-6-phosphate + H2O → fructose-6-phosphate + H+ + NH3  (cytosol)
   Genes: Gnpda1 or Gnpda2
   Evidence: PMID 10481053, 12965206, 14484386, 7577655

6. L-glutamine:D-fructose-6-phosphate isomerase (deaminating) (MAR04300), EC 2.6.1.16
   fructose-6-phosphate + glutamine → glucosamine-6-phosphate + glutamate  (cytosol)
   Genes: Gfpt2 or Gfpt1
   Evidence: PMID 10806197, 1247594

7. acetyl-CoA:D-glucosamine-6-phosphate N-acetyltransferase (MAR04628), EC 2.3.1.4
   acetyl-CoA + glucosamine-6-phosphate → CoA + H+ + N-acetylglucosamine-6-phosphate  (cytosol)
   Genes: Gnpnat1
   Evidence: PMID 10777580, 13428743, 2390284

8. N-Acetyl-D-glucosamine-6-phosphate amidohydrolase (MAR04629), EC 3.5.1.25
   H2O + N-acetylglucosamine-6-phosphate → acetate + glucosamine-6-phosphate  (cytosol)
   Genes: Amdhd2

9. phosphoglucomutase (N-acetylglucosamine-6-phosphate) (MAR04631), EC 5.4.2.3
   N-acetylglucosamine-6-phosphate → N-acetylglucosamine-1-phosphate  (cytosol)
   Genes: Pgm3
   Evidence: PMID 11004509, 1149741

10. UDP-N-acetylglucosamine diphosphorylase (N-acetylglucosamine-1-phosphate) (MAR04158), EC 2.7.7.23
   H+ + N-acetylglucosamine-1-phosphate + UTP → PPi + UDP-N-acetylglucosamine  (cytosol)
   Genes: Uap1 or Uap1l1
   Evidence: PMID 6303311

11. UDP-N-acetyl-D-glucosamine 4-epimerase (MAR04159), EC 5.1.3.7
   UDP-N-acetyl-D-galactosamine ⇌ UDP-N-acetylglucosamine  (cytosol)
   Genes: Gale
   Evidence: PMID 11841944, 2820646, 656081

12. UDP-N-acetyl-D-glucosamine 2-epimerase (MAR04526), EC 5.1.3.14
   H2O + UDP-N-acetylglucosamine → H+ + N-acetyl-D-mannosamine + UDP  (cytosol)
   Genes: Gne
   Evidence: PMID 10431835, 15748884, 3740419, 4337336, 5063602, 5417402, 9305887, 9305888

13. N-acetyl-D-glucosamine 2-epimerase (MAR04527), EC 5.1.3.8
   N-acetyl-D-mannosamine ⇌ N-acetylglucosamine  (cytosol)
   Genes: Renbp
   Evidence: PMID 10502668, 11098137, 3977862, 3995085, 6303311, 9990133

14. ATP:N-acetyl-D-glucosamine 6-phosphotransferase (MAR04524), EC 2.7.1.59
   ATP + N-acetylglucosamine → ADP + H+ + N-acetylglucosamine-6-phosphate  (cytosol)
   Genes: Nagk
   Evidence: PMID 10824116, 9523722

15. ATP:N-acyl-D-mannosamine 6-phosphotransferase (MAR04528), EC 2.7.1.60
   ATP + N-acetyl-D-mannosamine → ADP + H+ + N-acetylmannosamine-6-phosphate  (cytosol)
   Genes: Gne
   Evidence: PMID 10431835, 6303311

16. N-acetylneuraminate synthase (MAR04529), EC 2.5.1.56, 2.5.1.57
   H2O + N-acetylmannosamine-6-phosphate + PEP → N-acetylneuraminate-9-phosphate + Pi  (cytosol)
   Genes: Nans
   Evidence: PMID 10749855, 11886839, 3977862, 6093772

17. N-Acetylneuraminate 9-phosphate phosphohydrolase (MAR04530), EC 3.1.3.29
   H2O + N-acetylneuraminate-9-phosphate → N-acetylneuraminate + Pi  (cytosol)
   Genes: Nanp
   Evidence: PMID 16237198, 6093772, 6651781

18. CMP-N-acetylneuraminate monooxygenase (N-acetylneuraminate) (MAR04531), EC 1.14.18.2
   H+ + N-acetylneuraminate + NADH + O2 → H2O + NAD+ + neungc  (cytosol)
   Evidence: PMID 11522391, 12192086

19. CTP:N-glycoloylneuraminate cytidylyltransferase (MAR04532), EC 2.7.7.43
   CTP + neungc → CMP-neuNGc + PPi  (cytosol)
   Genes: Cmas
   Evidence: PMID 1577759, 422125, 4288894, 4803836, 9689047

20. CMP-N-acetylneuraminate monooxygenase (CMP-neuNGc) (MAR04533), EC 1.14.18.2
   CMP-neuNGc + H2O + NAD+ → CMP-N-acetylneuraminate + H+ + NADH + O2  (cytosol)
   Evidence: PMID 11211935, 2249689, 8112313

21. CMP-N-acetylneuraminate monooxygenase (CMP-neuNGc) (MAR04534), EC 1.14.18.2
   CMP-neuNGc + H2O + NADP+ → CMP-N-acetylneuraminate + H+ + NADPH + O2  (cytosol)
   Evidence: PMID 10052592, 1964451, 2249689

22. N-Acetylneuraminate pyruvate-lyase (N-acetyl-D-mannosamine-forming) (MAR08373), EC 4.1.3.3
   N-acetyl-D-mannosamine + pyruvate ⇌ N-acetylneuraminate  (cytosol)
   Genes: Npl

23. CTP:N-acetylneuraminate cytidylyltransferase (MAR08377), EC 2.7.7.43
   CTP + N-acetylneuraminate → CMP-N-acetylneuraminate + PPi  (cytosol)
   Genes: Cmas

24. UDP-N-acetyl-D-glucosamine 2-epimerase (MAR04525), EC 5.1.3.14
   H2O + UDP-N-acetylglucosamine → H+ + N-acetyl-D-mannosamine + UDP  (endoplasmic reticulum)
   Genes: Gne
   Evidence: PMID 10431835, 15748884, 3740419, 4337336, 5063602, 5417402, 9305887, 9305888

25. CTP:N-acetylneuraminate cytidylyltransferase (MAR04536), EC 2.7.7.43
   CTP + N-acetylneuraminate → CMP-N-acetylneuraminate + PPi  (nucleus)
   Genes: Cmas
   Evidence: PMID 6084482, 9689047

26. dTTP:alpha-D-glucose-1-phosphate thymidylyltransferase (MAR07696)
   dTTP + glucose-1-phosphate + H+ → dTDP-glucose + PPi  (cytosol)

27. dTDPglucose 4,6-hydro-lyase (MAR07697), EC 4.2.1.46
   dTDP-glucose → 4,6-dideoxy-4-oxo-dTDP-D-glucose + H2O  (cytosol)
   Genes: Tgds

28. dTDP-4-dehydro-6-deoxy-alpha-D-glucose 3,5-epimerase (MAR08674)
   4,6-dideoxy-4-oxo-dTDP-D-glucose → dTDP-4-dehydro-6-deoxy-L-mannose  (cytosol)

29. dTDP-beta-L-rhamnose:NADP+ 4-oxidoreductase (MAR08675)
   dTDP-4-dehydro-6-deoxy-L-mannose + H+ + NADPH → dTDP-6-deoxy-L-mannose + NADP+  (cytosol)

30. dTDPglucose 4-epimerase (MAR07698), EC 5.1.3.2
   dTDP-galactose ⇌ dTDP-glucose  (cytosol)
   Genes: Gale

31. N-acetylgalactosamine phosphorylation (MAR08366)
   ATP + N-acetylgalactosamine → ADP + H+ + N-acetylgalactosamine-1-phosphate  (cytosol)

32. UTP:N-acetyl-alpha-D-galactosamine-1-phosphate uridylyltransferase (MAR08368)
   H+ + N-acetylgalactosamine-1-phosphate + UTP → PPi + UDP-N-acetyl-D-galactosamine  (cytosol)

33. ITP to IDP conversion (MAR08367)
   ITP + N-acetylgalactosamine → H+ + IDP + N-acetylgalactosamine-1-phosphate  (cytosol)

34. N-acetylneuraminate synthase (mannose-6-phosphate) (MAR08371), EC 2.5.1.-
   H2O + mannose-6-phosphate + PEP → 3-deoxy-D-glycero-D-galacto-2-nonulosonic acid-9-phosphate + Pi  (cytosol)
   Genes: Nans

35. 3-deoxy-D-glycero-D-galacto-2-nonulosonic acid-9-phosphate hydrolysis (MAR08372)
   3-deoxy-D-glycero-D-galacto-2-nonulosonic acid-9-phosphate + H2O → 3-deoxy-D-glycero-D-galacto-2-nonulosonic acid + Pi  (cytosol)

36. chitobiose N-acetylglucosaminohydrolase (MAR08375), EC 3.2.1.14
   chitin-component + H2O → N-acetylglucosamine  (cytosol)
   Genes: Mansc1 or Chit1 or Chia

37. chitobiose N-acetylglucosaminohydrolase (MAR08376), EC 3.2.1.14
   chitin-component + H2O → N-acetylglucosamine  (extracellular)
   Genes: Chia

38. UDP-D-glucuronate carboxy-lyase (UDP-D-xylose-forming) (MAR08672), EC 4.1.1.35
   H+ + UDP-glucuronate → CO2 + UDP-xylose  (Golgi apparatus)
   Genes: Uxs1